Cholesterol metabolism in Serratia marcescens UCI88
Subsystem of AGORA2 Serratia marcescens UCI88, a genome-scale metabolic model of Serratia marcescens UCI88, version 2.01. It holds 4 reactions and 3 genes.

1. Dimethylallyltranstransferase (DMATT), EC 2.5.1.1
   Dimethylallyl diphosphate + Isopentenyl diphosphate → Geranyl diphosphate + Diphosphate  (cytosol)
   Genes: unknown genes and Serratia_marcescens_UCI88__.RAST.CDS.376 and Serratia_marcescens_UCI88__.RAST.CDS.979
   Rhea 22411; KEGG R01658; MetaNetX MNXR97512

2. Geranyltranstransferase (GRTT), EC 2.5.1.10
   Geranyl diphosphate + Isopentenyl diphosphate → Farnesyl diphosphate + Diphosphate  (cytosol)
   Genes: Serratia_marcescens_UCI88__.RAST.CDS.376 and unknown genes and Serratia_marcescens_UCI88__.RAST.CDS.979
   Rhea 19364; KEGG R02003; MetaNetX MNXR99634

3. Farnesyltranstransferase (FRTT), EC 2.5.1.29
   Farnesyl diphosphate + Isopentenyl diphosphate → 2-trans,6-trans,10-trans-geranylgeranyl diphosphate(3-) + Diphosphate  (cytosol)
   Genes: Serratia_marcescens_UCI88__.RAST.CDS.376
   MetaNetX MNXR55435

4. Farnesyltranstransferase (Trans, Trans, Cis-Geranylgeranyl Diphosphate-Generating) (FT), EC 2.5.1.-
   Farnesyl diphosphate + Isopentenyl diphosphate → Diphosphate + trans,trans,cis-Geranylgeranyl diphosphate  (cytosol)
   Genes: Serratia_marcescens_UCI88__.RAST.CDS.3951
   MetaNetX MNXR99666